Organism: Amborella trichopoda
Source: MapMan bin assignment (PLAZA 5.0)

Genes assigned to this bin (1):
- ATR0582G230

MapMan bin: Enzyme classification > EC_1 oxidoreductases > EC_1.18 oxidoreductase acting on iron-sulfur protein as donor
Identifier: 50.1.17
Parent bin: Enzyme classification > EC_1 oxidoreductases
